# Tryptophan metabolism - Yersinia hibernica CFS1934
KEGG pathway yhi00380
Organism: Yersinia hibernica CFS1934 (Prokaryotes > Bacteria > Enterobacteria > Yersinia)
Projected from a reference pathway through KEGG orthologs, so not all of it need apply to this organism.
Class: Metabolism > Amino acid metabolism

Reactions:
- L-Tryptophan => Indole. L-Tryptophan + H2O <=> Indole + Pyruvate + Ammonia (R00673, EC 4.1.99.1). Catalysed by tryptophanase: tnaA (D5F51_03835).
- 3-Hydroxyanthranilate => Cinnavalininate. 2 3-Hydroxyanthranilate + 4 Oxygen <=> Cinnavalininate + 2 Superoxide + 2 Hydrogen peroxide + 2 H+ (R02670, EC 1.11.1.6). Catalysed by catalase: D5F51_05370.
- Indolepyruvate => Indole-3-acetaldehyde. Indolepyruvate <=> Indole-3-acetaldehyde + CO2 (R01974, EC 4.1.1.74). Catalysed by indolepyruvate decarboxylase: D5F51_15485.
- (Indol-3-yl)acetamide => Indole-3-acetate. (Indol-3-yl)acetamide + H2O <=> Indole-3-acetate + Ammonia (R03096, EC 3.5.1.4). Catalysed by amidase: D5F51_14860.
- 2-Oxoadipate => Glutaryl-CoA. 2-Oxoadipate + CoA + NAD+ <=> Glutaryl-CoA + CO2 + NADH + H+ (R01933, EC 1.2.1.-). Catalysed by dihydrolipoyl dehydrogenase: D5F51_00665, lpdA (D5F51_04370); 2-oxoglutarate dehydrogenase E2 component (dihydrolipoamide succinyltransferase): odhB (D5F51_12690).
- Crotonoyl-CoA => (S)-3-Hydroxybutanoyl-CoA. (S)-3-Hydroxybutanoyl-CoA <=> Crotonoyl-CoA + H2O (R03026, EC 4.2.1.17). Catalysed by 3-hydroxyacyl-CoA dehydrogenase / enoyl-CoA hydratase / 3-hydroxybutyryl-CoA epimerase: fadJ (D5F51_04895); 3-hydroxyacyl-CoA dehydrogenase / enoyl-CoA hydratase / 3-hydroxybutyryl-CoA epimerase / enoyl-CoA isomerase: fadB (D5F51_01425).
- (S)-3-Hydroxybutanoyl-CoA => Acetoacetyl-CoA. (S)-3-Hydroxybutanoyl-CoA + NAD+ <=> Acetoacetyl-CoA + NADH + H+ (R01975, EC 1.1.1.35). Catalysed by 3-hydroxyacyl-CoA dehydrogenase / enoyl-CoA hydratase / 3-hydroxybutyryl-CoA epimerase: fadJ; 3-hydroxyacyl-CoA dehydrogenase / enoyl-CoA hydratase / 3-hydroxybutyryl-CoA epimerase / enoyl-CoA isomerase: fadB.
